L-cysteine biosynthesis in Flavobacterium phragmitis

Class: Amino-acid biosynthesis. Proteins placed by automatic annotation (unreviewed entries).

Sub-pathway: L-cysteine from L-serine
Step 2 of 2: cysteine synthase (EC 2.5.1.47). Genes: SAMN05216297_102348 (A0A1I1M714)
  O-acetyl-L-serine + hydrogen sulfide = L-cysteine + acetate [RHEA:14829]
